Organism: Pseudomonas corrugata. Proteins placed by automatic annotation (unreviewed entries).

Sub-pathway: L-homocysteine from S-adenosyl-L-homocysteine
Step 1 of 1: adenosylhomocysteinase (EC 3.13.2.1). Genes: ahcY (ALQ77_05225, A0A3M3E441)
  S-adenosyl-L-homocysteine + H2O = L-homocysteine + adenosine [RHEA:21708]

Pathway: L-homocysteine biosynthesis (amino-acid biosynthesis) in Pseudomonas corrugata.
